A KEGG organism pathway
Organism: Cobetia marina (Prokaryotes > Bacteria > other Gammaproteobacteria > Cobetia)
Genes are placed on KEGG's reference pathway by orthology. The organism may not use every step.

Reactions
- D-Mannose 6-phosphate <=> D-Mannose 1-phosphate (R01818, EC 5.4.2.8). Catalysed by phosphomannomutase / phosphoglucomutase: BFX80_01475.
- D-Fructose => D-Fructose 6-phosphate. ATP + D-Fructose <=> ADP + D-Fructose 6-phosphate (R00760, EC 2.7.1.4). Catalysed by fructokinase: BFX80_03990.
- D-Fructose 6-phosphate => D-Fructose 1,6-bisphosphate. ATP + D-Fructose 6-phosphate <=> ADP + D-Fructose 1,6-bisphosphate (R00756, EC 2.7.1.11). Catalysed by ATP-dependent phosphofructokinase / diphosphate-dependent phosphofructokinase: BFX80_13070.
- D-Fructose 6-phosphate <=> D-Fructose 1,6-bisphosphate. Diphosphate + D-Fructose 6-phosphate <=> Orthophosphate + D-Fructose 1,6-bisphosphate (R00764, EC 2.7.1.90). Catalysed by ATP-dependent phosphofructokinase / diphosphate-dependent phosphofructokinase: BFX80_13070.
- D-Fructose 1,6-bisphosphate <=> D-Glyceraldehyde 3-phosphate. D-Fructose 1,6-bisphosphate <=> Glycerone phosphate + D-Glyceraldehyde 3-phosphate (R01068, EC 4.1.2.13). Catalysed by fructose-bisphosphate aldolase, class II: BFX80_00365.
- D-Glyceraldehyde 3-phosphate <=> Glycerone phosphate (R01015, EC 5.3.1.1). Catalysed by triosephosphate isomerase (TIM): BFX80_16465.
- D-Fructose 1-phosphate <=> Glycerone phosphate + D-Glyceraldehyde (R02568, EC 4.1.2.13). Catalysed by fructose-bisphosphate aldolase, class II: BFX80_00365.
- D-Fructose 1-phosphate => D-Fructose 1,6-bisphosphate. ATP + D-Fructose 1-phosphate <=> ADP + D-Fructose 1,6-bisphosphate (R13203, EC 2.7.1.56). Catalysed by 1-phosphofructokinase: BFX80_03095.
- D-Fructose => D-Fructose 1-phosphate. Protein N(pi)-phospho-L-histidine + D-Fructose <=> Protein histidine + D-Fructose 1-phosphate (R03232, EC 2.7.1.202). Catalysed by fructose PTS system EIIBC or EIIC component: BFX80_03100.
- 2-(alpha-D-Mannosyl)-3-phosphoglycerate => 2-O-(alpha-D-Mannosyl)-D-glycerate. 2-(alpha-D-Mannosyl)-3-phosphoglycerate + H2O <=> 2-O-(alpha-D-Mannosyl)-D-glycerate + Orthophosphate (R05790, EC 3.1.3.70). Catalysed by mannosyl-3-phosphoglycerate phosphatase: BFX80_04290.
- Mannitol <=> D-Fructose. Mannitol + NAD+ <=> D-Fructose + NADH + H+ (R00868, EC 1.1.1.67). Catalysed by mannitol 2-dehydrogenase: BFX80_10465.

This pathway is Fructose and mannose metabolism - Cobetia marina.
KEGG pathway cmai00051
Class: Metabolism > Carbohydrate metabolism
